Organism: Cinclus mexicanus. Proteins placed by automatic annotation (unreviewed entries).

Member: alpha-1,3-mannosyl-glycoprotein 2-beta-N-acetylglucosaminyltransferase (EC 2.4.1.101). Genes: Mgat1 (CINMEX_R14226, A0A7L2JQU8)
  N(4)-(alpha-D-Man-(1->3)-[alpha-D-Man-(1->3)-[alpha-D-Man-(1->6)]-alpha-D-Man-(1->6)]-beta-D-Man-(1->4)-beta-D-GlcNAc-(1->4)-beta-D-GlcNAc)-L-asparaginyl-[protein] (N-glucan mannose isomer 5A1,2) + UDP-N-acetyl-alpha-D-glucosamine = N(4)-{beta-D-GlcNAc-(1->2)-alpha-D-Man-(1->3)-[alpha-D-Man-(1->3)-[alpha-D-Man-(1->6)]-alpha-D-Man-(1->6)]-beta-D-Man-(1->4)-beta-D-GlcNAc-(1->4)-beta-D-GlcNAc}-L-asparaginyl-[protein] + UDP + H(+) [RHEA:11456]
Member: dolichyldiphosphatase (EC 3.6.1.43). Genes: Dolpp1 (CINMEX_R10726, A0A7L2JN54)
  a di-trans,poly-cis-dolichyl diphosphate + H2O = a di-trans,poly-cis-dolichyl phosphate + phosphate + H(+) [RHEA:14385]
Member: xylosylprotein 4-beta-galactosyltransferase (EC 2.4.1.133). Genes: B4galt7 (CINMEX_R05830, A0A7L2JX88)
  3-O-(beta-D-xylosyl)-L-seryl-[protein] + UDP-alpha-D-galactose = 3-O-(beta-D-galactosyl-(1->4)-beta-D-xylosyl)-L-seryl-[protein] + UDP + H(+) [RHEA:15297]
Member: N-acetylgalactosaminide beta-1,3-galactosyltransferase (EC 2.4.1.122). Genes: C1galt1a (CINMEX_R12591, A0A7L2J5J1), C1galt1 (CINMEX_R06823, A0A7L2JAZ8)
  an N-acetyl-alpha-D-galactosaminyl derivative + UDP-alpha-D-galactose = a beta-D-galactosyl-(1->3)-N-acetyl-alpha-D-galactosaminyl derivative + UDP + H(+) [RHEA:15621]
Member: alpha-1,6-mannosyl-glycoprotein 6-beta-N-acetylglucosaminyltransferase (EC 2.4.1.155). Genes: Mgat5b (CINMEX_R00225, A0A7L2J454), Mgat5 (CINMEX_R05035, A0A7L2JCM2)
  N(4)-{beta-D-GlcNAc-(1->2)-[beta-D-GlcNAc-(1->4)]-alpha-D-Man-(1->3)-[beta-D-GlcNAc-(1->2)-alpha-D-Man-(1->6)]-beta-D-Man-(1->4)-beta-D-GlcNAc-(1->4)-beta-D-GlcNAc}-L-asparaginyl-[protein] + UDP-N-acetyl-alpha-D-glucosamine = N(4)-{beta-D-GlcNAc-(1->2)-[beta-D-GlcNAc-(1->4)]-alpha-D-Man-(1->3)-[beta-D-GlcNAc-(1->2)-[beta-D-GlcNAc-(1->6)]-alpha-D-Man-(1->6)]-beta-D-Man-(1->4)-beta-D-GlcNAc-(1->4)-beta-D-GlcNAc}-L-asparaginyl-[protein] + UDP + H(+) [RHEA:16921]
Member: N-acetyllactosamine synthase (EC 2.4.1.90). Genes: B4galt1 (CINMEX_R08429, A0A7L2J4Z3), B4galt4 (CINMEX_R10734, A0A7L2J9Z1), B4galt2 (CINMEX_R11706, A0A7L2JL89)
  N-acetyl-D-glucosamine + UDP-alpha-D-galactose = beta-D-galactosyl-(1->4)-N-acetyl-D-glucosamine + UDP + H(+) [RHEA:17745]
Member: dolichyl-diphosphooligosaccharide--protein glycotransferase (EC 2.4.99.18). Genes: Stt3a (CINMEX_R08695, A0A7L2J6S7), Stt3b_0 (CINMEX_R08416, A0A7L2J7C6), Stt3b_1 (CINMEX_R08353, A0A7L2JT53)
  a di-trans,poly-cis-dolichyl diphosphooligosaccharide + L-asparaginyl-[protein] = N(4)-(oligosaccharide-(1->4)-N-acetyl-beta-D-glucosaminyl-(1->4)-N-acetyl-beta-D-glucosaminyl)-L-asparaginyl-[protein] + a di-trans,poly-cis-dolichyl diphosphate + H(+) [RHEA:22980]
Member: galactosylgalactosylxylosylprotein 3-beta-glucuronosyltransferase (EC 2.4.1.135). Genes: B3gat2 (CINMEX_R14023, A0A7L2J9S1), B3gat1_0 (CINMEX_R07809, A0A7L2JAF3), B3gat1_1 (CINMEX_R06024, A0A7L2JXQ2)
  3-O-(beta-D-galactosyl-(1->3)-beta-D-galactosyl-(1->4)-beta-D-xylosyl)-L-seryl-[protein] + UDP-alpha-D-glucuronate = 3-O-(beta-D-GlcA-(1->3)-beta-D-Gal-(1->3)-beta-D-Gal-(1->4)-beta-D-Xyl)-L-seryl-[protein] + UDP + H(+) [RHEA:24168]
Member: GDP-Man:Man2GlcNAc2-PP-dolichol alpha-1,6-mannosyltransferase (EC 2.4.1.257); GDP-Man:Man1GlcNAc2-PP-dolichol alpha-1,3-mannosyltransferase (EC 2.4.1.132). Genes: Alg2 (CINMEX_R13965, A0A7L2JX47)
  an alpha-D-Man-(1->3)-beta-D-Man-(1->4)-beta-D-GlcNAc-(1->4)-alpha-D-GlcNAc-diphospho-di-trans,poly-cis-dolichol + GDP-alpha-D-mannose = an alpha-D-Man-(1->3)-[alpha-D-Man-(1->6)]-beta-D-Man-(1->4)-beta-D-GlcNAc-(1->4)-alpha-D-GlcNAc-diphospho-di-trans,poly-cis-dolichol + GDP + H(+) [RHEA:29519]
  a beta-D-Man-(1->4)-beta-D-GlcNAc-(1->4)-alpha-D-GlcNAc-diphospho-di-trans,poly-cis-dolichol + GDP-alpha-D-mannose = an alpha-D-Man-(1->3)-beta-D-Man-(1->4)-beta-D-GlcNAc-(1->4)-alpha-D-GlcNAc-diphospho-di-trans,poly-cis-dolichol + GDP + H(+) [RHEA:29515]
Member: GDP-Man:Man3GlcNAc2-PP-dolichol alpha-1,2-mannosyltransferase (EC 2.4.1.131). Genes: Alg11 (CINMEX_R05168, A0A7L2JAQ3)
  an alpha-D-Man-(1->3)-[alpha-D-Man-(1->6)]-beta-D-Man-(1->4)-beta-D-GlcNAc-(1->4)-alpha-D-GlcNAc-diphospho-di-trans,poly-cis-dolichol + 2 GDP-alpha-D-mannose = an alpha-D-Man-(1->2)-alpha-D-Man-(1->2)-alpha-D-Man-(1->3)-[alpha-D-Man-(1->6)]-beta-D-Man-(1->4)-beta-D-GlcNAc-(1->4)-alpha-D-GlcNAc-diphospho-di-trans,poly-cis-dolichol + 2 GDP + 2 H(+) [RHEA:29523]
Member: dolichyl-P-Man:Man5GlcNAc2-PP-dolichol alpha-1,3-mannosyltransferase (EC 2.4.1.258). Genes: Alg3 (CINMEX_R00349, A0A7L2JVI2)
  an alpha-D-Man-(1->2)-alpha-D-Man-(1->2)-alpha-D-Man-(1->3)-[alpha-D-Man-(1->6)]-beta-D-Man-(1->4)-beta-D-GlcNAc-(1->4)-alpha-D-GlcNAc-diphospho-di-trans,poly-cis-dolichol + a di-trans,poly-cis-dolichyl beta-D-mannosyl phosphate = an alpha-D-Man-(1->2)-alpha-D-Man-(1->2)-alpha-D-Man-(1->3)-[alpha-D-Man-(1->3)-alpha-D-Man-(1->6)]-beta-D-Man-(1->4)-beta-D-GlcNAc-(1->4)-alpha-D-GlcNAc-diphospho-di-trans,poly-cis-dolichol + a di-trans,poly-cis-dolichyl phosphate + H(+) [RHEA:29527]
Member: dolichyl-P-Glc:Man9GlcNAc2-PP-dolichol alpha-1,3-glucosyltransferase (EC 2.4.1.267). Genes: Alg6 (CINMEX_R12097, A0A7L2J8U7)
  an alpha-D-Man-(1->2)-alpha-D-Man-(1->2)-alpha-D-Man-(1->3)-[alpha-D-Man-(1->2)-alpha-D-Man-(1->3)-[alpha-D-Man-(1->2)-alpha-D-Man-(1->6)]-alpha-D-Man-(1->6)]-beta-D-Man-(1->4)-beta-D-GlcNAc-(1->4)-alpha-D-GlcNAc-diphospho-di-trans,poly-cis-dolichol + a di-trans,poly-cis-dolichyl beta-D-glucosyl phosphate = an alpha-D-Glc-(1->3)-alpha-D-Man-(1->2)-alpha-D-Man-(1->2)-alpha-D-Man-(1->3)-[alpha-D-Man-(1->2)-alpha-D-Man-(1->3)-[alpha-D-Man-(1->2)-alpha-D-Man-(1->6)]-alpha-D-Man-(1->6)]-beta-D-Man-(1->4)-beta-D-GlcNAc-(1->4)-alpha-D-GlcNAc-diphospho-di-trans,poly-cis-dolichol + a di-trans,poly-cis-dolichyl phosphate + H(+) [RHEA:30635]
Member: glucosylceramide beta-1,4-galactosyltransferase (EC 2.4.1.274). Genes: B4galt5 (CINMEX_R11889, A0A7L2J0C7), B4galt6 (CINMEX_R11098, A0A7L2JDY5)
  a beta-D-glucosyl-(1<->1')-N-acylsphing-4-enine + UDP-alpha-D-galactose = a beta-D-Gal-(1->4)-beta-D-Glc-(1<->1)-Cer(d18:1(4E)) + UDP + H(+) [RHEA:31495]
Member: protein O-mannose beta-1,4-N-acetylglucosaminyltransferase (EC 2.4.1.312). Genes: Pomgnt2 (CINMEX_R05287, A0A7L2JGK6)
  3-O-(alpha-D-mannosyl)-L-threonyl-[protein] + UDP-N-acetyl-alpha-D-glucosamine = 3-O-(N-acetyl-beta-D-glucosaminyl-(1->4)-alpha-D-mannosyl)-L-threonyl-[protein] + UDP + H(+) [RHEA:37663]
Member: polypeptide N-acetylgalactosaminyltransferase (EC 2.4.1.41). Genes: Galnt10 (CINMEX_R01825, A0A7L2J205), Galnt16 (CINMEX_R05102, A0A7L2JDA5), Galnt3 (CINMEX_R05255, A0A7L2JI97), Galnt6 (CINMEX_R03216, A0A7L2JIK0), Galnt14 (CINMEX_R09297, A0A7L2JME9), Galnt11 (CINMEX_R08022, A0A7L2JTF8), Galnt7 (CINMEX_R09717, A0A7L2K106)
  L-threonyl-[protein] + UDP-N-acetyl-alpha-D-galactosamine = a 3-O-[N-acetyl-alpha-D-galactosaminyl]-L-threonyl-[protein] + UDP + H(+) [RHEA:52424]
  L-seryl-[protein] + UDP-N-acetyl-alpha-D-galactosamine = a 3-O-[N-acetyl-alpha-D-galactosaminyl]-L-seryl-[protein] + UDP + H(+) [RHEA:23956]
Member: dolichyl-phosphate-mannose--protein mannosyltransferase (EC 2.4.1.109). Genes: Pomt1 (CINMEX_R12962, A0A7L2JVG2)
  a di-trans,poly-cis-dolichyl beta-D-mannosyl phosphate + L-threonyl-[protein] = 3-O-(alpha-D-mannosyl)-L-threonyl-[protein] + a di-trans,poly-cis-dolichyl phosphate + H(+) [RHEA:53396]
  a di-trans,poly-cis-dolichyl beta-D-mannosyl phosphate + L-seryl-[protein] = 3-O-(alpha-D-mannosyl)-L-seryl-[protein] + a di-trans,poly-cis-dolichyl phosphate + H(+) [RHEA:17377]
Member. Genes: Pomgnt1 (CINMEX_R03164, A0A7L2J6V3)
  3-O-(alpha-D-mannosyl)-L-threonyl-[protein] + UDP-N-acetyl-alpha-D-glucosamine = 3-O-(N-acetyl-beta-D-glucosaminyl-(1->2)-alpha-D-mannosyl)-L-threonyl-[protein] + UDP + H(+) [RHEA:54128]
Member. Genes: Fut7 (CINMEX_R00717, A0A7L2J524)
  an N-acetyl-alpha-neuraminyl-(2->3)-beta-D-galactosyl-(1->4)-N-acetyl-beta-D-glucosaminyl derivative + GDP-beta-L-fucose = an alpha-Neu5Ac-(2->3)-beta-D-Gal-(1->4)-[alpha-L-Fuc-(1->3)]-beta-D-GlcNAc derivative + GDP + H(+) [RHEA:56076]
Member: 4-galactosyl-N-acetylglucosaminide 3-alpha-L-fucosyltransferase (EC 2.4.1.152). Genes: Fut9 (CINMEX_R14397, A0A7L2JEM4)
  an N-acetyl-alpha-neuraminyl-(2->3)-beta-D-galactosyl-(1->4)-N-acetyl-beta-D-glucosaminyl derivative + GDP-beta-L-fucose = an alpha-Neu5Ac-(2->3)-beta-D-Gal-(1->4)-[alpha-L-Fuc-(1->3)]-beta-D-GlcNAc derivative + GDP + H(+) [RHEA:56076]
  a beta-D-galactosyl-(1->4)-N-acetyl-beta-D-glucosaminyl derivative + GDP-beta-L-fucose = a beta-D-galactosyl-(1->4)-[alpha-L-fucosyl-(1->3)]-N-acetyl-beta-D-glucosaminyl derivative + GDP + H(+) [RHEA:14257]
  an alpha-Neu5Ac-(2->3)-beta-D-Gal-(1->4)-beta-D-GlcNAc-(1->3)-beta-D-Gal-(1->4)-beta-D-GlcNAc derivative + GDP-beta-L-fucose = an alpha-Neu5Ac-(2->3)-beta-D-Gal-(1->4)-beta-D-GlcNAc-(1->3)-beta-D-Gal-(1->4)-[alpha-L-Fuc-(1->3)]-beta-D-GlcNAc derivative + GDP + H(+) [RHEA:68044]
  a neolactoside nLc4Cer + GDP-beta-L-fucose = a neolactoside III(3)-alpha-Fuc-nLc4Cer + GDP + H(+) [RHEA:48376]
  alpha-N-glycoloylneuraminosyl-(2->3)-beta-D-galactosyl-(1->4)-N-acetyl-beta-D-glucosaminyl-(1->3)-beta-D-galactosyl-(1->4)-N-acetyl-beta-D-glucosaminyl-(1->3)-beta-D-galactosyl-(1->4)-beta-D-glucosyl-(1<->1')-ceramide + GDP-beta-L-fucose = alpha-N-glycoloylneuraminosyl-(2->3)-beta-D-galactosyl-(1->4)-N-acetyl-beta-D-glucosaminyl-(1->3)-beta-D-galactosyl-(1->4)-[alpha-L-fucosyl-(1->3)]-N-acetyl-beta-D-glucosaminyl-(1->3)-beta-D-galactosyl-(1->4)-beta-D-glucosyl-(1<->1')-ceramide + GDP + H(+) [RHEA:48388]
  an alpha-L-Fuc-(1->2)-beta-D-Gal-(1->4)-beta-D-GlcNAc derivative + GDP-beta-L-fucose = an alpha-L-Fuc-(1->2)-beta-D-Gal-(1->4)-[alpha-L-Fuc-(1->3)]-beta-D-GlcNAc derivative + GDP + H(+) [RHEA:77191]
  alpha-D-galactosyl-(1->3)-beta-D-galactosyl-(1->4)-N-acetyl-beta-D-glucosaminyl-(1->3)-beta-D-galactosyl-(1->4)-beta-D-glucosyl-(1<->1')-ceramide + GDP-beta-L-fucose = a neolactoside IV(3)-alpha-Gal,III(3)-alpha-Fuc-nLc4Cer + GDP + H(+) [RHEA:48380]
  beta-D-Gal-(1->4)-beta-D-GlcNAc-(1->3)-beta-D-Gal-(1->4)-D-Glc + GDP-beta-L-fucose = beta-D-Gal-(1->4)-[alpha-L-Fuc-(1->3)]-beta-D-GlcNAc-(1->3)-beta-D-Gal-(1->4)-D-Glc + GDP + H(+) [RHEA:77187]
Member: peptide-O-fucosyltransferase (EC 2.4.1.221). Genes: Fut11 (CINMEX_R00477, A0A7L2JY81)
  L-seryl-[protein] + GDP-beta-L-fucose = 3-O-(alpha-L-fucosyl)-L-seryl-[protein] + GDP + H(+) [RHEA:63644]
  L-threonyl-[protein] + GDP-beta-L-fucose = 3-O-(alpha-L-fucosyl)-L-threonyl-[protein] + GDP + H(+) [RHEA:70491]
Member: peptide-O-fucosyltransferase (EC 2.4.1.221). Genes: Fut10 (CINMEX_R11163, A0A7L2JBI6), Pofut1 (CINMEX_R12944, A0A7L2JJ22)
  L-threonyl-[protein] + GDP-beta-L-fucose = 3-O-(alpha-L-fucosyl)-L-threonyl-[protein] + GDP + H(+) [RHEA:70491]
  L-seryl-[protein] + GDP-beta-L-fucose = 3-O-(alpha-L-fucosyl)-L-seryl-[protein] + GDP + H(+) [RHEA:63644]
Member: polyprenal reductase (EC 1.3.1.94); 3-oxo-5alpha-steroid 4-dehydrogenase (NADP(+)) (EC 1.3.1.22). Genes: Srd5a3 (CINMEX_R03607, A0A7L2J7P3)
  a di-trans,poly-cis-dolichal + NADP(+) = a di-trans,poly-cis-polyprenal + NADPH + H(+) [RHEA:80727]
  a 3-oxo-5alpha-steroid + NADP(+) = a 3-oxo-Delta(4)-steroid + NADPH + H(+) [RHEA:54384]
  17beta-hydroxy-5alpha-androstan-3-one + NADP(+) = testosterone + NADPH + H(+) [RHEA:50820]
  androst-4-ene-3,17-dione + NADPH + H(+) = 5alpha-androstan-3,17-dione + NADP(+) [RHEA:50816]
Other members. Genes: Alg8 (CINMEX_R01942, A0A7L2J0E9), Galnt17 (CINMEX_R13911, A0A7L2J0W1), Galnt4 (CINMEX_R14174, A0A7L2J2Y4), Pomt2 (CINMEX_R04906, A0A7L2J3W0), Alg9 (CINMEX_R03442, A0A7L2J4K9), Tmtc4 (CINMEX_R04018, A0A7L2J4U2), Ostc (CINMEX_R12059, A0A7L2J529), Magt1 (CINMEX_R07094, A0A7L2J867), Rpn2 (CINMEX_R07107, A0A7L2J8J1), B4galt3_1 (CINMEX_R07808, A0A7L2J905), Dpm3 (CINMEX_R15068, A0A7L2J9C2), Galnt1 (CINMEX_R13734, A0A7L2JBV7), Galnt15 (CINMEX_R06283, A0A7L2JD32), Ogt (CINMEX_R04472, A0A7L2JDL7), Galnt13 (CINMEX_R02331, A0A7L2JEF1), Galnt9 (CINMEX_R03717, A0A7L2JFW7), Ddost_1 (CINMEX_R14488, A0A7L2JIG9), Dpm2 (CINMEX_R10518, A0A7L2JJS0), Galnt18 (CINMEX_R02715, A0A7L2JKA6), Ext1 (CINMEX_R04215, A0A7L2JLP0), Ddost_0 (CINMEX_R00426, A0A7L2JLR2), Dad1 (CINMEX_R03867, A0A7L2JP71), Ext1c (CINMEX_R12279, A0A7L2JQY0), Rpn1 (CINMEX_R10072, A0A7L2JW08)

Pathway: protein glycosylation (protein modification) in Cinclus mexicanus.
